A KEGG organism pathway
Organism: Streptomyces castrisilvae (Prokaryotes > Bacteria > Actinomycetota > Streptomyces)
Derived from the reference map by orthology, which does not show that the pathway is active here.
Only part of this genome's gene assignments is listed here.

[Genes]
  mmuM (P8A18_26980): homocysteine S-methyltransferase [K00547; EC 2.1.1.10]
  metH (P8A18_05245): 5-methyltetrahydrofolate--homocysteine methyltransferase [K00548; EC 2.1.1.13]
  glyA (P8A18_23910): glycine hydroxymethyltransferase [K00600; EC 2.1.2.1]
  glyA (P8A18_24530): glycine hydroxymethyltransferase [K00600; EC 2.1.2.1]

The pathway described above: Folate transport and metabolism - Streptomyces castrisilvae
KEGG pathway scat04981
Class: Organismal Systems > Digestive system
